# CSDE1
Organism: Homo sapiens

Predicted complexes listed under this subunit:
1. CSDE1, ZNFX1 [hu.MAP2]
2. CSDE1, PLEKHA3 [hu.MAP]